Selenocysteinyl-tRNA(Sec) biosynthesis in Nocardioides aurantiacus

Class: Aminoacyl-tRNA biosynthesis. Proteins placed by automatic annotation (unreviewed entries).

Sub-pathway: L-seryl-tRNA(Sec) from L-serine and tRNA(Sec)
Step 1 of 1: serine--tRNA ligase (EC 6.1.1.11). Genes: serS (EDD33_0015, A0A3N2CP25)
  tRNA(Ser) + L-serine + ATP = L-seryl-tRNA(Ser) + AMP + diphosphate + H(+) [RHEA:12292]
  tRNA(Sec) + L-serine + ATP = L-seryl-tRNA(Sec) + AMP + diphosphate + H(+) [RHEA:42580]
